Pyruvate fermentation in Streptococcus milleri

Class: Fermentation. Proteins placed by automatic annotation (unreviewed entries).

Sub-pathway: formate from pyruvate
Step 1 of 1: formate C-acetyltransferase (EC 2.3.1.54). Genes: pfl (NCTC11063_00220, A0A380L0F3)
  formate + acetyl-CoA = pyruvate + CoA [RHEA:11844]
